Clusters of the STRING functional association network
Organism: Clostridium tepidum

Mixed, incl. Nucleotide excision repair, and Peptidoglycan muralytic activity: BS637_05920 (Uncharacterized protein); lexA (LexA repressor); BS637_07180 (Sodium:proton antiporter); BS637_07185 (Uncharacterized protein); ligA (DNA ligase); BS637_07195 (ATP-dependent DNA helicase); BS637_07200 (TrpR-like protein YerC/YecD); BS637_07205 (Pseudouridine synthase); BS637_07210 (Lytic transglycosylase); BS637_07215 (Triple tyrosine motif-containing protein); BS637_07220 (Uncharacterized protein); BS637_07230 (Cytochrome C551); BS637_11730 (BRCT domain-containing protein); BS637_11735 (Uncharacterized protein); BS637_11740 (VWA domain-containing protein); BS637_11745 (AAA family ATPase)
Mixed, incl. BRCT domain, and Y_Y_Y domain: BS637_07185 (Uncharacterized protein); ligA (DNA ligase); BS637_07195 (ATP-dependent DNA helicase); BS637_07200 (TrpR-like protein YerC/YecD); BS637_07205 (Pseudouridine synthase); BS637_07210 (Lytic transglycosylase); BS637_07215 (Triple tyrosine motif-containing protein)
Mixed, incl. LexA-like, and BRCT domain: BS637_05920 (Uncharacterized protein); lexA (LexA repressor); BS637_11730 (BRCT domain-containing protein); BS637_11735 (Uncharacterized protein); BS637_11740 (VWA domain-containing protein); BS637_11745 (AAA family ATPase)
Mixed, incl. Organic hydroxy compound biosynthetic process, and Biotin and Thiamin Synthesis associated domain: BS637_04845 (MFS transporter); BS637_04850 (Uncharacterized protein); BS637_04855 (HIT family protein); BS637_05115 (Tetratricopeptide repeat protein); BS637_05120 (Pyridoxal kinase); thiE (Thiamine-phosphate synthase); thiM (Hydroxyethylthiazole kinase); BS637_06265 (Bifunctional hydroxymethylpyrimidine kinase/phosphomethylpyrimidine ki); BS637_06770 (Energy-coupled thiamine transporter ThiT); BS637_10090 ([FeFe] hydrogenase H-cluster maturation GTPase HydF); BS637_10095 ([FeFe] hydrogenase H-cluster radical SAM maturase HydG); BS637_10100 ([FeFe] hydrogenase H-cluster radical SAM maturase HydE); BS637_10105 (Iron-only hydrogenase system regulator); BS637_10110 (Glycine radical enzyme activase); BS637_10115 (YjjI family glycine radical enzyme); rlmH (Ribosomal RNA large subunit methyltransferase H); BS637_10125 (Uncharacterized protein); BS637_10130 (Sporulation/spore germination protein); BS637_10135 (MBL fold metallo-hydrolase); BS637_10205 (Uncharacterized protein); BS637_10210 (HAD family hydrolase); BS637_10215 (Iron hydrogenase); BS637_10225 (Uncharacterized protein); BS637_10965 (Thiamine_BP domain-containing protein); thiC (Phosphomethylpyrimidine synthase)
Mixed, incl. Thiamine biosynthetic process, and Biotin and Thiamin Synthesis associated domain: thiE (Thiamine-phosphate synthase); thiM (Hydroxyethylthiazole kinase); BS637_06265 (Bifunctional hydroxymethylpyrimidine kinase/phosphomethylpyrimidine ki); BS637_06770 (Energy-coupled thiamine transporter ThiT); BS637_10090 ([FeFe] hydrogenase H-cluster maturation GTPase HydF); BS637_10095 ([FeFe] hydrogenase H-cluster radical SAM maturase HydG); BS637_10100 ([FeFe] hydrogenase H-cluster radical SAM maturase HydE); BS637_10105 (Iron-only hydrogenase system regulator); BS637_10110 (Glycine radical enzyme activase); BS637_10115 (YjjI family glycine radical enzyme); rlmH (Ribosomal RNA large subunit methyltransferase H); BS637_10125 (Uncharacterized protein); BS637_10130 (Sporulation/spore germination protein); BS637_10135 (MBL fold metallo-hydrolase); BS637_10205 (Uncharacterized protein); BS637_10210 (HAD family hydrolase); BS637_10215 (Iron hydrogenase); BS637_10225 (Uncharacterized protein); BS637_10965 (Thiamine_BP domain-containing protein); thiC (Phosphomethylpyrimidine synthase)
Mixed, incl. Biotin and Thiamin Synthesis associated domain, and BssD/PflA/YjjW: BS637_10090 ([FeFe] hydrogenase H-cluster maturation GTPase HydF); BS637_10095 ([FeFe] hydrogenase H-cluster radical SAM maturase HydG); BS637_10100 ([FeFe] hydrogenase H-cluster radical SAM maturase HydE); BS637_10105 (Iron-only hydrogenase system regulator); BS637_10110 (Glycine radical enzyme activase); BS637_10115 (YjjI family glycine radical enzyme)
Thiamine biosynthetic process, and Organic cation transport: thiE (Thiamine-phosphate synthase); thiM (Hydroxyethylthiazole kinase); BS637_06265 (Bifunctional hydroxymethylpyrimidine kinase/phosphomethylpyrimidine ki); BS637_06770 (Energy-coupled thiamine transporter ThiT); BS637_10965 (Thiamine_BP domain-containing protein); thiC (Phosphomethylpyrimidine synthase)
Vitamin B6 metabolism, and HIT-like domain: BS637_04845 (MFS transporter); BS637_04850 (Uncharacterized protein); BS637_04855 (HIT family protein); BS637_05115 (Tetratricopeptide repeat protein); BS637_05120 (Pyridoxal kinase)
Flagellar assembly: flgG (Flagellar basal body protein); BS637_00640 (Flagellar basal body protein); BS637_00645 (Uncharacterized protein); BS637_00650 (RNA polymerase sigma factor); BS637_00655 (Flagellar protein); BS637_00660 (Chromosome partitioning protein ParA); BS637_00665 (annotation not available); flhA (Flagellar biosynthesis protein FlhA); flhB (Flagellar biosynthetic protein FlhB); fliQ (Flagellar biosynthetic protein FliQ); fliP (Flagellar biosynthetic protein FliP); BS637_00690 (Flagellar protein); BS637_00695 (Flagellar protein FliL); BS637_00700 (Chemotaxis protein MotB); BS637_00705 (Motility protein A); BS637_00710 (Endoflagellar protein); BS637_00715 (Flagellar basal body protein); BS637_00725 (Basal-body rod modification protein FlgD); BS637_00730 (Flagellar hook-length control protein); BS637_00735 (Flagellar export protein FliJ); BS637_00740 (Flagellar protein export ATPase FliI); BS637_00745 (Flagellar assembly protein FliH); BS637_00750 (Flagellar motor switch protein FliG); BS637_00755 (Flagellar M-ring protein); fliE (Flagellar hook-basal body complex protein FliE); BS637_00765 (Flagellar basal-body rod protein FlgC); BS637_00770 (Flagellar basal body rod protein FlgB); BS637_00775 (Flagellin); BS637_00840 (Flagellin); BS637_00920 (Flagellin); BS637_00930 (Flagellar hook-associated protein 2); BS637_00935 (Flagellar secretion chaperone FliS); BS637_00960 (Flagellar hook-associated protein 3); BS637_00965 (Flagellar hook-associated protein FlgK); BS637_00975 (Flagellar biosynthesis protein FlgM); BS637_00980 (Flagellar motor switch phosphatase FliY); BS637_00985 (Flagellar motor switch protein FliM)
Flagellar assembly: flgG (Flagellar basal body protein); BS637_00640 (Flagellar basal body protein); flhA (Flagellar biosynthesis protein FlhA); flhB (Flagellar biosynthetic protein FlhB); fliQ (Flagellar biosynthetic protein FliQ); fliP (Flagellar biosynthetic protein FliP); BS637_00690 (Flagellar protein); BS637_00695 (Flagellar protein FliL); BS637_00700 (Chemotaxis protein MotB); BS637_00705 (Motility protein A); BS637_00715 (Flagellar basal body protein); BS637_00725 (Basal-body rod modification protein FlgD); BS637_00730 (Flagellar hook-length control protein); BS637_00735 (Flagellar export protein FliJ); BS637_00740 (Flagellar protein export ATPase FliI); BS637_00745 (Flagellar assembly protein FliH); BS637_00750 (Flagellar motor switch protein FliG); BS637_00755 (Flagellar M-ring protein); fliE (Flagellar hook-basal body complex protein FliE); BS637_00765 (Flagellar basal-body rod protein FlgC); BS637_00770 (Flagellar basal body rod protein FlgB); BS637_00775 (Flagellin); BS637_00930 (Flagellar hook-associated protein 2); BS637_00935 (Flagellar secretion chaperone FliS); BS637_00960 (Flagellar hook-associated protein 3); BS637_00965 (Flagellar hook-associated protein FlgK); BS637_00980 (Flagellar motor switch phosphatase FliY); BS637_00985 (Flagellar motor switch protein FliM)
Flagellar assembly: flgG (Flagellar basal body protein); BS637_00640 (Flagellar basal body protein); flhA (Flagellar biosynthesis protein FlhA); flhB (Flagellar biosynthetic protein FlhB); fliQ (Flagellar biosynthetic protein FliQ); fliP (Flagellar biosynthetic protein FliP); BS637_00700 (Chemotaxis protein MotB); BS637_00705 (Motility protein A); BS637_00715 (Flagellar basal body protein); BS637_00725 (Basal-body rod modification protein FlgD); BS637_00740 (Flagellar protein export ATPase FliI); BS637_00745 (Flagellar assembly protein FliH); BS637_00750 (Flagellar motor switch protein FliG); BS637_00755 (Flagellar M-ring protein); fliE (Flagellar hook-basal body complex protein FliE); BS637_00765 (Flagellar basal-body rod protein FlgC); BS637_00770 (Flagellar basal body rod protein FlgB); BS637_00930 (Flagellar hook-associated protein 2); BS637_00935 (Flagellar secretion chaperone FliS); BS637_00960 (Flagellar hook-associated protein 3); BS637_00965 (Flagellar hook-associated protein FlgK); BS637_00980 (Flagellar motor switch phosphatase FliY); BS637_00985 (Flagellar motor switch protein FliM)
Flagellar assembly: flgG (Flagellar basal body protein); BS637_00640 (Flagellar basal body protein); flhA (Flagellar biosynthesis protein FlhA); flhB (Flagellar biosynthetic protein FlhB); fliQ (Flagellar biosynthetic protein FliQ); fliP (Flagellar biosynthetic protein FliP); BS637_00700 (Chemotaxis protein MotB); BS637_00705 (Motility protein A); BS637_00715 (Flagellar basal body protein); BS637_00725 (Basal-body rod modification protein FlgD); BS637_00740 (Flagellar protein export ATPase FliI); BS637_00745 (Flagellar assembly protein FliH); BS637_00750 (Flagellar motor switch protein FliG); BS637_00755 (Flagellar M-ring protein); fliE (Flagellar hook-basal body complex protein FliE); BS637_00765 (Flagellar basal-body rod protein FlgC); BS637_00770 (Flagellar basal body rod protein FlgB); BS637_00985 (Flagellar motor switch protein FliM)
Bacterial-type flagellum basal body, and Bacterial flagellum protein export: flhA (Flagellar biosynthesis protein FlhA); flhB (Flagellar biosynthetic protein FlhB); fliQ (Flagellar biosynthetic protein FliQ); fliP (Flagellar biosynthetic protein FliP); BS637_00715 (Flagellar basal body protein); BS637_00725 (Basal-body rod modification protein FlgD); BS637_00750 (Flagellar motor switch protein FliG); BS637_00755 (Flagellar M-ring protein); fliE (Flagellar hook-basal body complex protein FliE); BS637_00765 (Flagellar basal-body rod protein FlgC); BS637_00770 (Flagellar basal body rod protein FlgB); BS637_00985 (Flagellar motor switch protein FliM)
Bacterial flagellum, and Type III secretion system substrate exporter: flhB (Flagellar biosynthetic protein FlhB); BS637_00715 (Flagellar basal body protein); BS637_00725 (Basal-body rod modification protein FlgD); BS637_00755 (Flagellar M-ring protein); fliE (Flagellar hook-basal body complex protein FliE); BS637_00765 (Flagellar basal-body rod protein FlgC); BS637_00770 (Flagellar basal body rod protein FlgB)
Bacterial-type flagellum hook, and CheC-like protein: BS637_00930 (Flagellar hook-associated protein 2); BS637_00935 (Flagellar secretion chaperone FliS); BS637_00960 (Flagellar hook-associated protein 3); BS637_00965 (Flagellar hook-associated protein FlgK); BS637_00980 (Flagellar motor switch phosphatase FliY)
Mixed, incl. PilZ domain, and Regulation of cell division: BS637_00645 (Uncharacterized protein); BS637_00655 (Flagellar protein); BS637_00660 (Chromosome partitioning protein ParA); BS637_00665 (annotation not available); BS637_00710 (Endoflagellar protein)
Bacterial chemotaxis: BS637_00835 (Chemotaxis protein); BS637_00990 (Chemotaxis protein CheW); BS637_00995 (Two-component system response regulator); BS637_01000 (CheY-P-specific phosphatase CheC); BS637_01005 (Chemotaxis protein CheA); BS637_01010 (Chemotaxis protein CheR); cheB (Protein-glutamate methylesterase/protein-glutamine glutaminase); cheD (Probable chemoreceptor glutamine deamidase CheD); BS637_01025 (Chemotaxis protein CheW); BS637_02515 (Chemotaxis protein); BS637_04695 (Chemotaxis protein); BS637_04980 (Methyl-accepting chemotaxis protein); BS637_05750 (Chemotaxis protein); BS637_05840 (Methyl-accepting chemotaxis protein); BS637_06035 (Chemotaxis protein); BS637_06205 (Methyl-accepting chemotaxis protein); BS637_06560 (Methyl-accepting chemotaxis protein); BS637_06760 (Methyl-accepting chemotaxis protein); BS637_08025 (Methyl-accepting chemotaxis protein); BS637_08780 (Two-component system response regulator); BS637_12360 (Methyl-accepting chemotaxis protein)
Bacterial chemotaxis: BS637_00990 (Chemotaxis protein CheW); BS637_00995 (Two-component system response regulator); BS637_01000 (CheY-P-specific phosphatase CheC); BS637_01005 (Chemotaxis protein CheA); BS637_01010 (Chemotaxis protein CheR); cheB (Protein-glutamate methylesterase/protein-glutamine glutaminase); cheD (Probable chemoreceptor glutamine deamidase CheD); BS637_01025 (Chemotaxis protein CheW); BS637_04980 (Methyl-accepting chemotaxis protein); BS637_05750 (Chemotaxis protein); BS637_06035 (Chemotaxis protein); BS637_06205 (Methyl-accepting chemotaxis protein); BS637_06560 (Methyl-accepting chemotaxis protein); BS637_06760 (Methyl-accepting chemotaxis protein); BS637_08780 (Two-component system response regulator); BS637_12360 (Methyl-accepting chemotaxis protein)
Bacterial chemotaxis: BS637_00990 (Chemotaxis protein CheW); BS637_00995 (Two-component system response regulator); BS637_01000 (CheY-P-specific phosphatase CheC); BS637_01005 (Chemotaxis protein CheA); BS637_01010 (Chemotaxis protein CheR); cheB (Protein-glutamate methylesterase/protein-glutamine glutaminase); cheD (Probable chemoreceptor glutamine deamidase CheD); BS637_01025 (Chemotaxis protein CheW); BS637_06205 (Methyl-accepting chemotaxis protein); BS637_06560 (Methyl-accepting chemotaxis protein); BS637_08780 (Two-component system response regulator)
Protein-glutamine glutaminase activity, and CheW-like domain: BS637_01000 (CheY-P-specific phosphatase CheC); BS637_01005 (Chemotaxis protein CheA); BS637_01010 (Chemotaxis protein CheR); cheB (Protein-glutamate methylesterase/protein-glutamine glutaminase); cheD (Probable chemoreceptor glutamine deamidase CheD); BS637_01025 (Chemotaxis protein CheW)
mRNA 5-UTR binding, and Cilium: BS637_00925 (Flagellar protein FliT); BS637_00940 (Uncharacterized protein); BS637_00945 (Flagellar biosynthesis protein FlaG); csrA (Translational regulator CsrA); fliW (Flagellar assembly factor FliW)
Phosphorelay signal transduction system, and Diguanylate cyclase: BS637_01075 (Two-component sensor histidine kinase); BS637_01990 (Uncharacterized protein); BS637_02080 (Two-component sensor histidine kinase); BS637_02085 (DNA-binding response regulator); BS637_02185 (GGDEF domain-containing protein); BS637_02520 (Histidine kinase domain-containing protein); BS637_02525 (Uncharacterized protein); BS637_04315 (DNA-binding response regulator); BS637_04320 (Sensor histidine kinase); BS637_04325 (Bacitracin ABC transporter ATP-binding protein); BS637_04330 (Peptide ABC transporter permease); BS637_04400 (PAS domain-containing sensor histidine kinase); BS637_04420 (PAS domain-containing sensor histidine kinase); BS637_04480 (Polysaccharide deacetylase); BS637_04485 (DNA-binding response regulator); BS637_04490 (Two-component sensor histidine kinase); BS637_04495 (Uncharacterized protein); BS637_04500 (16S rRNA (Cytosine(1402)-N(4))-methyltransferase); BS637_04505 (TVP38/TMEM64 family membrane protein); BS637_04530 (Inositol phosphorylceramide synthase); BS637_04535 (DNA-binding response regulator); BS637_04540 (Two-component sensor histidine kinase); BS637_05040 (GGDEF domain-containing protein); BS637_05860 (Chemotaxis protein CheV); BS637_06535 (Two-component system response regulator); BS637_06550 (Two-component system response regulator); BS637_06555 (Hydrolase); BS637_06565 (Two-component system response regulator); BS637_06945 (Histidine kinase); BS637_06965 (DNA-binding response regulator); BS637_06970 (Two-component sensor histidine kinase); BS637_06980 (Response regulatory domain-containing protein); BS637_06985 (Histidine kinase); BS637_08220 (DNA-binding response regulator); BS637_08225 (Two-component sensor histidine kinase); BS637_08705 (DNA-binding response regulator); BS637_08710 (Two-component sensor histidine kinase); BS637_10690 (Two-component sensor histidine kinase); BS637_12040 (Diguanylate cyclase)
Phosphorelay signal transduction system: BS637_01075 (Two-component sensor histidine kinase); BS637_01990 (Uncharacterized protein); BS637_02080 (Two-component sensor histidine kinase); BS637_02085 (DNA-binding response regulator); BS637_02185 (GGDEF domain-containing protein); BS637_02520 (Histidine kinase domain-containing protein); BS637_02525 (Uncharacterized protein); BS637_04400 (PAS domain-containing sensor histidine kinase); BS637_04420 (PAS domain-containing sensor histidine kinase); BS637_04530 (Inositol phosphorylceramide synthase); BS637_04535 (DNA-binding response regulator); BS637_04540 (Two-component sensor histidine kinase); BS637_05040 (GGDEF domain-containing protein); BS637_05860 (Chemotaxis protein CheV); BS637_06535 (Two-component system response regulator); BS637_06550 (Two-component system response regulator); BS637_06555 (Hydrolase); BS637_06565 (Two-component system response regulator); BS637_06945 (Histidine kinase); BS637_06965 (DNA-binding response regulator); BS637_06970 (Two-component sensor histidine kinase); BS637_06980 (Response regulatory domain-containing protein); BS637_06985 (Histidine kinase); BS637_08220 (DNA-binding response regulator); BS637_08225 (Two-component sensor histidine kinase); BS637_08705 (DNA-binding response regulator); BS637_08710 (Two-component sensor histidine kinase); BS637_10690 (Two-component sensor histidine kinase); BS637_12040 (Diguanylate cyclase)
Phosphorelay signal transduction system: BS637_01075 (Two-component sensor histidine kinase); BS637_01990 (Uncharacterized protein); BS637_02080 (Two-component sensor histidine kinase); BS637_02085 (DNA-binding response regulator); BS637_02185 (GGDEF domain-containing protein); BS637_04400 (PAS domain-containing sensor histidine kinase); BS637_04420 (PAS domain-containing sensor histidine kinase); BS637_05040 (GGDEF domain-containing protein); BS637_05860 (Chemotaxis protein CheV); BS637_06535 (Two-component system response regulator); BS637_06550 (Two-component system response regulator); BS637_06555 (Hydrolase); BS637_06565 (Two-component system response regulator); BS637_06945 (Histidine kinase); BS637_06965 (DNA-binding response regulator); BS637_06970 (Two-component sensor histidine kinase); BS637_06980 (Response regulatory domain-containing protein); BS637_06985 (Histidine kinase); BS637_08220 (DNA-binding response regulator); BS637_08225 (Two-component sensor histidine kinase); BS637_08705 (DNA-binding response regulator); BS637_08710 (Two-component sensor histidine kinase); BS637_10690 (Two-component sensor histidine kinase); BS637_12040 (Diguanylate cyclase)
Two-component regulatory system, and HPT domain superfamily: BS637_02080 (Two-component sensor histidine kinase); BS637_02085 (DNA-binding response regulator); BS637_06535 (Two-component system response regulator); BS637_06550 (Two-component system response regulator); BS637_06945 (Histidine kinase); BS637_06965 (DNA-binding response regulator); BS637_06970 (Two-component sensor histidine kinase); BS637_08220 (DNA-binding response regulator); BS637_08225 (Two-component sensor histidine kinase); BS637_08705 (DNA-binding response regulator); BS637_08710 (Two-component sensor histidine kinase)
Signal transduction response regulator, C-terminal effector, and HPT domain superfamily: BS637_06550 (Two-component system response regulator); BS637_08220 (DNA-binding response regulator); BS637_08225 (Two-component sensor histidine kinase); BS637_08705 (DNA-binding response regulator); BS637_08710 (Two-component sensor histidine kinase)
Diguanylate cyclase, and Signal transduction histidine kinase-related protein, C-terminal: BS637_01990 (Uncharacterized protein); BS637_02185 (GGDEF domain-containing protein); BS637_04420 (PAS domain-containing sensor histidine kinase); BS637_05040 (GGDEF domain-containing protein); BS637_05860 (Chemotaxis protein CheV); BS637_06555 (Hydrolase); BS637_06980 (Response regulatory domain-containing protein); BS637_06985 (Histidine kinase); BS637_10690 (Two-component sensor histidine kinase); BS637_12040 (Diguanylate cyclase)
Mixed, incl. CheW-like domain, and Diguanylate cyclase: BS637_01990 (Uncharacterized protein); BS637_02185 (GGDEF domain-containing protein); BS637_04420 (PAS domain-containing sensor histidine kinase); BS637_05860 (Chemotaxis protein CheV); BS637_10690 (Two-component sensor histidine kinase)
Mixed, incl. Transmembrane protein TMEM64, and Xylan catabolic process: BS637_04480 (Polysaccharide deacetylase); BS637_04485 (DNA-binding response regulator); BS637_04490 (Two-component sensor histidine kinase); BS637_04495 (Uncharacterized protein); BS637_04500 (16S rRNA (Cytosine(1402)-N(4))-methyltransferase); BS637_04505 (TVP38/TMEM64 family membrane protein)
Sigma-54 interaction domain, ATP-binding site 2, and Positive regulation of RNA biosynthetic process: BS637_00040 (Sigma-54-dependent Fis family transcriptional regulator); BS637_02580 (annotation not available); BS637_04200 (RNA polymerase factor sigma-54); BS637_07610 (AAA family ATPase); BS637_12765 (AAA family ATPase)
Mixed, incl. YqgF/RNase H-like domain, and Type III secretion system substrate exporter: BS637_03990 (RNA-binding transcriptional accessory protein); BS637_03995 (Riboflavin transporter); BS637_04000 (Uncharacterized protein); BS637_04005 (Flagellar biogenesis protein); BS637_04010 (Serine/threonine protein phosphatase)
Mixed, incl. NlpA lipoprotein, and Methionine transport: BS637_05535 (Methionine ABC transporter permease); BS637_10805 (Lipoprotein); BS637_10810 (Lipoprotein); BS637_10815 (Methionine ABC transporter permease); metN (Methionine import ATP-binding protein MetN); BS637_12530 (annotation not available); BS637_12535 (annotation not available); BS637_12540 (annotation not available); BS637_12545 (annotation not available); BS637_12550 (annotation not available); BS637_12555 (annotation not available); BS637_12560 (annotation not available); BS637_12565 (annotation not available); BS637_12570 (annotation not available); BS637_12575 (annotation not available); BS637_12580 (annotation not available); BS637_12585 (annotation not available); BS637_12590 (annotation not available)
Mostly uncharacterized, incl. Nuclear lumen, and N-6 DNA Methylase: BS637_12530 (annotation not available); BS637_12535 (annotation not available); BS637_12540 (annotation not available); BS637_12545 (annotation not available); BS637_12550 (annotation not available); BS637_12560 (annotation not available); BS637_12565 (annotation not available); BS637_12570 (annotation not available); BS637_12575 (annotation not available); BS637_12580 (annotation not available); BS637_12585 (annotation not available); BS637_12590 (annotation not available)
Mixed, incl. Nuclear lumen, and N-6 DNA Methylase: BS637_12550 (annotation not available); BS637_12560 (annotation not available); BS637_12565 (annotation not available); BS637_12570 (annotation not available); BS637_12575 (annotation not available); BS637_12580 (annotation not available); BS637_12585 (annotation not available)
NlpA lipoprotein, and Methionine transport: BS637_05535 (Methionine ABC transporter permease); BS637_10805 (Lipoprotein); BS637_10810 (Lipoprotein); BS637_10815 (Methionine ABC transporter permease); metN (Methionine import ATP-binding protein MetN); BS637_12555 (annotation not available)
Mixed, incl. Regulation of nitrogen utilization, and Cation/H+ exchanger: BS637_01125 (Uncharacterized protein); BS637_01130 (Potassium transporter); BS637_01135 (Uncharacterized protein); BS637_05635 (Hydrolase); BS637_10760 (Phosphohydrolase); BS637_10765 (Uncharacterized protein)
Mixed, incl. Horizontal gene transfer, and Protein transport across the cell outer membrane: BS637_00275 (Type IV pili twitching motility protein PilT); BS637_01905 (Uncharacterized protein); BS637_01910 (Uncharacterized protein); BS637_01915 (Uncharacterized protein); BS637_01920 (Uncharacterized protein); BS637_01925 (Prepilin-type N-terminal cleavage/methylation domain-containing protei); BS637_01930 (Type IV pilin); BS637_01935 (Peptidase); BS637_01940 (Pilin); BS637_01945 (Type II secretion system protein F); BS637_01950 (General secretion pathway protein GspE); BS637_01955 (Uncharacterized protein); BS637_03150 (DNA protecting protein DprA); BS637_03155 (Magnesium chelatase); BS637_03160 (UPF0102 protein BS638_04205); recD2 (ATP-dependent RecD-like DNA helicase); BS637_03960 (Competence protein ComF); BS637_03965 (Phosphoribosyl transferase); BS637_04865 (Prepilin peptidase); BS637_05870 (RNA-binding protein); BS637_06075 (Hydrolase); BS637_06665 (Gamma carbonic anhydrase family protein); BS637_06670 (Hydrolase); BS637_08335 (G5 domain-containing protein); BS637_11240 (Competence protein ComEC); BS637_11245 (Uncharacterized protein); BS637_11250 (Cation transporter)
